A KEGG organism pathway
Organism: Methanosarcina mangrovi (Prokaryotes > Archaea > Methanobacteriota > Methanosarcina)
Derived from the reference map by orthology, which does not show that the pathway is active here.
Only part of this genome's gene assignments is listed here.

## Reactions
  3-Dehydroquinate <=> 3-Dehydroshikimate. 3-Dehydroquinate <=> 3-Dehydroshikimate + H2O (R03084, EC 4.2.1.10). Catalysed by 3-dehydroquinate dehydratase I: aroD (ACSAZL_20910).
  Chorismate => Anthranilate. Chorismate + Ammonia <=> Anthranilate + Pyruvate + H2O (R00985, EC 4.1.3.27). Catalysed by anthranilate synthase component I: trpE (ACSAZL_11190).
  Chorismate => Anthranilate. Chorismate + L-Glutamine <=> Anthranilate + Pyruvate + L-Glutamate (R00986, EC 4.1.3.27). Catalysed by anthranilate synthase component I: trpE.
  Phenylpyruvate <=> L-Phenylalanine. L-Phenylalanine + 2-Oxoglutarate <=> Phenylpyruvate + L-Glutamate (R00694, EC 2.6.1.9). Catalysed by histidinol-phosphate aminotransferase: hisC (ACSAZL_19985).
  3-(4-Hydroxyphenyl)pyruvate <=> L-Tyrosine. L-Tyrosine + 2-Oxoglutarate <=> 3-(4-Hydroxyphenyl)pyruvate + L-Glutamate (R00734, EC 2.6.1.9). Catalysed by histidinol-phosphate aminotransferase: hisC.

Name of this pathway: Phenylalanine, tyrosine and tryptophan biosynthesis - Methanosarcina mangrovi
KEGG pathway mmaj00400
Class: Metabolism > Amino acid metabolism
